# Pavir.3NG294600 targets

Organism: Panicum virgatum
Source: PlantRegMap
Method: promoter motif matches that lie in conserved elements or pass the FunTFBS conservation filter

Targets with a functional binding site (FunTFBS) (62):
Pavir.1KG039800, Pavir.1KG048500, Pavir.1KG055800, Pavir.1KG540500, Pavir.1NG001700, Pavir.1NG015000, Pavir.1NG022400, Pavir.1NG072300, Pavir.1NG072400, Pavir.1NG126200, Pavir.1NG512400, Pavir.2KG462100, Pavir.2KG590400, Pavir.2KG593400, Pavir.2NG147200, Pavir.2NG325100, Pavir.3KG031800, Pavir.3KG051600, Pavir.3KG095200, Pavir.3KG229000, Pavir.3KG269200, Pavir.3KG335300, Pavir.3KG373300, Pavir.3NG037500, Pavir.3NG038000,
Pavir.3NG227000, Pavir.4KG199800, Pavir.4NG030100, Pavir.4NG131200, Pavir.4NG280400, Pavir.4NG345800, Pavir.5KG031200, Pavir.5KG280200, Pavir.5NG525200, Pavir.6KG074500, Pavir.6KG309100, Pavir.6NG087600, Pavir.6NG193200, Pavir.6NG279100, Pavir.7KG127700, Pavir.7NG427700, Pavir.8KG078300, Pavir.8KG103400, Pavir.8KG243500, Pavir.8KG301200, Pavir.8NG177100, Pavir.9KG009800, Pavir.9KG009900, Pavir.9KG273500, Pavir.9KG326000,
Pavir.9KG410300, Pavir.9NG268900, Pavir.9NG360000, Pavir.9NG394400, Pavir.9NG455200, Pavir.9NG518400, Pavir.9NG531600, Pavir.9NG547100, Pavir.J066000, Pavir.J486300, Pavir.J763200, Pavir.J763300

Targets with a motif in a conserved element (126):
Pavir.1KG001200, Pavir.1KG192100, Pavir.1KG241100, Pavir.1KG312000, Pavir.1KG415100, Pavir.1KG416200, Pavir.1KG421000, Pavir.1KG446000, Pavir.1KG506300, Pavir.1KG521000, Pavir.1NG021200, Pavir.1NG184200, Pavir.1NG203200, Pavir.1NG211500, Pavir.1NG277300, Pavir.1NG376300, Pavir.1NG515600, Pavir.1NG532800, Pavir.2KG015200, Pavir.2KG037900, Pavir.2KG220400, Pavir.2KG228900, Pavir.2KG268900, Pavir.2KG395300, Pavir.2KG401500,
Pavir.2NG006500, Pavir.2NG029800, Pavir.2NG205700, Pavir.2NG211600, Pavir.2NG443000, Pavir.2NG460900, Pavir.2NG461000, Pavir.2NG523100, Pavir.2NG558800, Pavir.3KG034400, Pavir.3KG037100, Pavir.3KG059900, Pavir.3KG086700, Pavir.3KG105200, Pavir.3KG107200, Pavir.3KG131000, Pavir.3KG288800, Pavir.3KG310900, Pavir.3KG363400, Pavir.3KG481600, Pavir.3KG515900, Pavir.3KG539100, Pavir.3NG068500, Pavir.3NG200200, Pavir.3NG278600,
Pavir.3NG291200, Pavir.4KG010100, Pavir.4KG115000, Pavir.4KG184500, Pavir.4KG258100, Pavir.4KG309800, Pavir.4NG089500, Pavir.4NG191400, Pavir.4NG328600, Pavir.4NG328700, Pavir.5KG130500, Pavir.5KG290200, Pavir.5KG387700, Pavir.5KG415300, Pavir.5KG439700, Pavir.5KG464100, Pavir.5KG509100, Pavir.5KG622300, Pavir.5NG117900, Pavir.5NG158900, Pavir.5NG225200, Pavir.5NG236800, Pavir.5NG395900, Pavir.5NG517900, Pavir.5NG584800,
Pavir.6KG028800, Pavir.6KG051900, Pavir.6KG063000, Pavir.6KG103900, Pavir.6KG227700, Pavir.6KG382100, Pavir.6KG403900, Pavir.6NG072200, Pavir.6NG259900, Pavir.6NG283400, Pavir.7KG044800, Pavir.7KG220200, Pavir.7KG253600, Pavir.7KG330400, Pavir.7KG346800, Pavir.7NG051600, Pavir.7NG086100, Pavir.7NG177000, Pavir.7NG219000, Pavir.7NG220300, Pavir.7NG317500, Pavir.7NG446400, Pavir.8KG332600, Pavir.8KG371300, Pavir.8NG052600,
Pavir.8NG205800, Pavir.9KG400600, Pavir.9KG554800, Pavir.9NG049700, Pavir.9NG049800, Pavir.9NG055800, Pavir.9NG065300, Pavir.9NG095100, Pavir.9NG095200, Pavir.9NG438800, Pavir.9NG472300, Pavir.9NG477200, Pavir.9NG512200, Pavir.9NG514200, Pavir.9NG527300, Pavir.9NG541100, Pavir.9NG569100, Pavir.9NG640300, Pavir.9NG665100, Pavir.9NG673200, Pavir.J071500, Pavir.J133300, Pavir.J368500, Pavir.J428200, Pavir.J465400,
Pavir.J586100
